Organism: Thermanaerosceptrum fracticalcis. Proteins placed by automatic annotation (unreviewed entries).

Member: D-alanine--[D-alanyl-carrier protein] ligase (EC 6.2.1.54). Genes: dltA (BR63_18000, A0A7G6E7D1)
  holo-[D-alanyl-carrier protein] + D-alanine + ATP = D-alanyl-[D-alanyl-carrier protein] + AMP + diphosphate [RHEA:55132]
Other members. Genes: dltC (BR63_17985, A0A7G6E7C9), dltD (BR63_17990, A0A7G6E7D0), dltB (BR63_18005, A0A7G6E7D2)

Pathway: lipoteichoic acid biosynthesis (cell wall biogenesis) in Thermanaerosceptrum fracticalcis.
